L-proline degradation into L-glutamate in Coniochaeta ligniaria NRRL 30616

Class: Amino-acid degradation. Proteins placed by automatic annotation (unreviewed entries).

Sub-pathway: L-glutamate from L-proline
Step 2 of 2: L-glutamate gamma-semialdehyde dehydrogenase (EC 1.2.1.88). Genes: CONLIGDRAFT_675478 (A0A1J7J3Y3)
  L-glutamate 5-semialdehyde + NAD(+) + H2O = L-glutamate + NADH + 2 H(+) [RHEA:30235]
